CDP-diacylglycerol biosynthesis in Qipengyuania atrilutea

Class: Phospholipid metabolism. Proteins placed by automatic annotation (unreviewed entries).

Sub-pathway: CDP-diacylglycerol from sn-glycerol 3-phosphate
Step 3 of 3: phosphatidate cytidylyltransferase (EC 2.7.7.41). Genes: HUV48_04645 (A0A850GXI7)
  a 1,2-diacyl-sn-glycero-3-phosphate + CTP + H(+) = a CDP-1,2-diacyl-sn-glycerol + diphosphate [RHEA:16229]
